Organism: Anthoceros agrestis
Source: MapMan bin assignment (PLAZA 5.0)

Genes assigned to this bin (1):
- AagrBONN_evm.TU.Sc2ySwM_117.1158

MapMan bin: Coenzyme metabolism > iron-sulfur cluster assembly machinery > plastidial SUF system > assembly phase > SUF-SE sulfur transfer complex > cysteine desulfurase component NFS2
Identifier: 7.11.1.1.2.1
Parent bin: Coenzyme metabolism > iron-sulfur cluster assembly machinery > plastidial SUF system > assembly phase > SUF-SE sulfur transfer complex
